Menaquinone biosynthesis in Herpetosiphon aurantiacus DSM 785

Class: Quinol/quinone metabolism. Proteins placed by automatic annotation (unreviewed entries).

Sub-pathway: menaquinol from 1,4-dihydroxy-2-naphthoate
Step 2 of 2: demethylmenaquinone methyltransferase (EC 2.1.1.163). Genes: menG (Haur_4330, A9AY80)
  a 2-demethylmenaquinol + S-adenosyl-L-methionine = a menaquinol + S-adenosyl-L-homocysteine + H(+) [RHEA:42640]

Not placed at a step:
Member: aminodeoxyfutalosine synthase (EC 2.5.1.120). Genes: mqnE (Haur_2163, A9AWZ5)
  3-[(1-carboxyvinyl)-oxy]benzoate + S-adenosyl-L-methionine + H2O = 6-amino-6-deoxyfutalosine + hydrogencarbonate + L-methionine + H(+) [RHEA:33075]
Member: cyclic dehypoxanthinyl futalosine synthase (EC 1.21.98.1). Genes: mqnC (Haur_4707, A9B1F1)
  dehypoxanthine futalosine + S-adenosyl-L-methionine = cyclic dehypoxanthinylfutalosinate + 5'-deoxyadenosine + L-methionine + H(+) [RHEA:33083]
Member: chorismate dehydratase (EC 4.2.1.151). Genes: mqnA (Haur_2162, A9AWZ4)
  chorismate = 3-[(1-carboxyvinyl)-oxy]benzoate + H2O [RHEA:40051]
